Transport, Outer Membrane Porin in Mycetocola saprophilus NRRL B 24119
Subsystem of EMBL GEMs Mycetocola saprophilus NRRL B 24119, a genome-scale metabolic model of Mycetocola saprophilus NRRL B 24119. It holds 39 reactions and 1 gene.
The model file names no subsystems; reactions are grouped by the subsystem or pathway that their identifiers have in BiGG, VMH, KEGG or MetaCyc, so a group may be only a fragment of its pathway.

1. 3 hydroxyphenylacetic acid transport via diffusion extracellular to periplasm
   3 Hydroxyphenylacetic acid [extracellular space] <=> 3 Hydroxyphenylacetic acid [periplasm]
   Genes: WP_030148934.1

2. LalaDgluMdap (tripeptide) transport via diffusion (extracellular to periplasm)
   L-alanine-D-glutamate-meso-2,6-diaminoheptanedioate [extracellular space] <=> L-alanine-D-glutamate-meso-2,6-diaminoheptanedioate [periplasm]

3. LalaDgluMdapDala (pentapeptide) transport via diffusion (extracellular to periplasm)
   L-alanine-D-glutamate-meso-2,6-diaminoheptanedioate-D-alanine [extracellular space] <=> L-alanine-D-glutamate-meso-2,6-diaminoheptanedioate-D-alanine [periplasm]

4. Adenine transport via diffusion (extracellular to periplasm)
   Adenine [extracellular space] <=> Adenine [periplasm]

5. GlcNAc-anhMurNAc transport via diffusion (extracellular to periplasm)
   N-Acetyl-D-glucosamine(anhydrous)N-Acetylmuramic acid [extracellular space] <=> N-Acetyl-D-glucosamine(anhydrous)N-Acetylmuramic acid [periplasm]

6. L-arginine transport via diffusion (extracellular to periplasm)
   L-Arginine [extracellular space] <=> L-Arginine [periplasm]

7. L-aspartate transport via diffusion (extracellular to periplasm)
   L-Aspartate [extracellular space] <=> L-Aspartate [periplasm]

8. Cadmium (Cd+2) transport via diffusion (extracellular to periplasm)
   Cadmium [extracellular space] <=> Cadmium [periplasm]

9. L-Cysteinylglycine transport via diffusion (extracellular to periplasm)
   Cys-Gly [extracellular space] <=> Cys-Gly [periplasm]

10. Cellobiose transport transport via diffusion extracellular to periplasm
   Cellobiose [extracellular space] <=> Cellobiose [periplasm]
   Genes: WP_030148934.1

11. Cellobiose transport via permease
   Cellobiose [periplasm] => Cellobiose [cytosol]

12. L-carnitine transport via diffusion (extracellular to periplasm)
   L-Carnitine [extracellular space] <=> L-Carnitine [periplasm]

13. Copper (Cu+2) transport via diffusion (extracellular to periplasm)
   Cu2+ [extracellular space] <=> Cu2+ [periplasm]

14. L-cysteine transport via diffusion (extracellular to periplasm)
   L-Cysteine [extracellular space] <=> L-Cysteine [periplasm]

15. D-Alanine transport via diffusion (extracellular to periplasm)
   D-Alanine [extracellular space] <=> D-Alanine [periplasm]

16. D-arabinose transport via diffusion (extracellular to periplasm)
   D Arabinose [extracellular space] <=> D Arabinose [periplasm]
   Genes: WP_030148934.1

17. Decanoate transport via diffusion (extracellular to periplasm)
   Decanoate (n-C10:0) [extracellular space] <=> Decanoate (n-C10:0) [periplasm]

18. Iron (II) transport via diffusion (extracellular to periplasm)
   Fe2+ [extracellular space] <=> Fe2+ [periplasm]

19. Glycine betaine transport via diffusion (extracellular to periplasm)
   Glycine betaine [extracellular space] <=> Glycine betaine [periplasm]

20. H2O transport via diffusion (extracellular to periplasm)
   H2O [extracellular space] <=> H2O [periplasm]
   Genes: none (spontaneous)

21. L-histidine transport via diffusion (extracellular to periplasm)
   L-Histidine [extracellular space] <=> L-Histidine [periplasm]

22. Potassium transport via diffusion (extracellular to periplasm)
   Potassium [extracellular space] <=> Potassium [periplasm]

23. L-lysine transport via diffusion (extracellular to periplasm)
   L-Lysine [extracellular space] <=> L-Lysine [periplasm]

24. Magnesium (Mg+2) transport via diffusion (extracellular to periplasm)
   Magnesium [extracellular space] <=> Magnesium [periplasm]

25. Ammonia transport via diffusion (extracellular to periplasm)
   Ammonium [extracellular space] <=> Ammonium [periplasm]
   Genes: none (spontaneous)

26. NMN transport via diffusion (extracellular to periplasm)
   NMN [extracellular space] <=> NMN [periplasm]

27. Oxaloacetate transport via diffusion extracellular to periplasm, EC 5.3.2.2
   Oxaloacetate [extracellular space] <=> Oxaloacetate [periplasm]

28. Octanoate transport via diffusion (extracellular to periplasm)
   Octanoate (n-C8:0) [extracellular space] <=> Octanoate (n-C8:0) [periplasm]

29. Orotate transport via diffusion (extracellular to periplasm)
   Orotate [extracellular space] <=> Orotate [periplasm]

30. Phosphate transport via diffusion (extracellular to periplasm)
   Phosphate [extracellular space] <=> Phosphate [periplasm]

31. L-Prolinylglycine transport via diffusion (extracellular to periplasm)
   L-Prolinylglycine [extracellular space] <=> L-Prolinylglycine [periplasm]

32. Putrescine transport via diffusion (extracellular to periplasm)
   Putrescine [extracellular space] <=> Putrescine [periplasm]

33. Raffinose transport transport via diffusion extracellular to periplasm
   Raffinose [extracellular space] <=> Raffinose [periplasm]
   Genes: WP_030148934.1

34. Ribose transport via diffusion (extracellular to periplasm)
   D-Ribose [extracellular space] <=> D-Ribose [periplasm]

35. Salicin transport transport via diffusion extracellular to periplasm
   Salicin [extracellular space] <=> Salicin [periplasm]
   Genes: WP_030148934.1

36. Shikimate transport via diffusion (extracellular to periplasm)
   Shikimate [extracellular space] <=> Shikimate [periplasm]

37. Succinate transport via diffusion (extracellular to periplasm)
   Succinate [extracellular space] <=> Succinate [periplasm]

38. Sucrose transport transport via diffusion (extracellular to periplasm)
   Sucrose [extracellular space] <=> Sucrose [periplasm]

39. Uracil transport via diffusion (extracellular to periplasm)
   Uracil [extracellular space] <=> Uracil [periplasm]